# Ifi44
Organism: Mus musculus (translated from human by orthology)
Evidence: text mining, prediction, high-throughput screens or automatic expansion of pathway diagrams; not curated as such by hand
Identifier: Q8BV66
Protein name: Interferon-induced protein 44

Text-mined or predicted regulation:
Transcription factors without a cited paper, each regulates transcription of Ifi44: Cebpa, Ctcf, Esr1, Gata2, Gata3, Mitf [PAZAR, DoRothEA confidence D]